phytyl diphosphate biosynthesis in Streptomyces somaliensis
Subsystem of 78355.7 (emmamglass/ProbioticsAndWomensHealth), a genome-scale metabolic model of Streptomyces somaliensis. It holds 3 reactions and 1 gene.
The model file names no subsystems; reactions are grouped by the subsystem or pathway that their identifiers have in BiGG, VMH, KEGG or MetaCyc, so a group may be only a fragment of its pathway.
Identifiers like mets:DK389_01100 are KEGG genes, often of other species, which seem to stand in for this genome's matching genes.

- NADPH + H+ + Geranylgeranyl diphosphate <=> Dihydrogeranylgeranyl diphosphate + NADP in the cytosol. RXN-7658 (EC 1.3.1.-), encoded by mets:DK389_01100.
- NADPH + H+ + Dihydrogeranylgeranyl diphosphate <=> NADP + Tetrahydrogeranylgeranyl diphosphate in the cytosol. RXN-7659 (EC 1.3.1.-), encoded by mets:DK389_01100.
- Tetrahydrogeranylgeranyl diphosphate + NADPH + H+ <=> Phytyl diphosphate + NADP in the cytosol. RXN-7660 (EC 1.3.1.-), encoded by mets:DK389_01100.